Alpha-ribazole biosynthesis in Clostridium chauvoei JF4335

Class: Nucleoside biosynthesis. Proteins placed by automatic annotation (unreviewed entries).

Sub-pathway: alpha-ribazole from 5,6-dimethylbenzimidazole
Step 1 of 2: nicotinate-nucleotide--dimethylbenzimidazole phosphoribosyltransferase (EC 2.4.2.21). Genes: cobT (CCH01_18620, S6FB00)
  5,6-dimethylbenzimidazole + nicotinate beta-D-ribonucleotide = alpha-ribazole 5'-phosphate + nicotinate + H(+) [RHEA:11196]
